Organism: Oceanimonas GK1, genome GCF_000243075.1 (Gammaproteobacteria); 12 of 16 orthologous groups of one pathway present.

- RsmA, 16S rRNA A1518 and A1519 N6-dimethyltransferase RsmA/KsgA/DIM1 (COG0030; EC 2.1.1.182): GU3_RS05675 (WP_014291579.1, 269 aa)
- RsmB, 16S rRNA C967 or C1407 C5-methylase, RsmB/RsmF family (COG0144; EC 2.1.1.176): GU3_RS00065 (WP_014290507.1, 431 aa)
- RsmC, 16S rRNA G1207 or 23S rRNA G1835 methylase RsmC/RlmG (COG2813; EC 2.1.1.172;EC 2.1.1.174): GU3_RS04655 (WP_014291391.1, 339 aa), GU3_RS06185 (WP_014291669.1, 378 aa)
- RsmD, 16S rRNA G966 N2-methylase RsmD (COG0742; EC 2.1.1.171): GU3_RS01430 (WP_041542840.1, 199 aa)
- RsmE, 16S rRNA U1498 N3-methylase RsmE (COG1385; EC 2.1.1.193): GU3_RS08610 (WP_014292142.1, 243 aa)
- RsmG, 16S rRNA G527 N7-methylase RsmG (COG0357; EC 2.1.1.170): GU3_RS02235 (WP_014290934.1, 207 aa)
- RmsH, 16S rRNA C1402 N4-methylase RsmH (COG0275; EC 2.1.1.199): GU3_RS04455 (WP_014291355.1, 314 aa)
- RsmI, 16S rRNA C1402 (ribose-2'-O) methylase RsmI (COG0313; EC 2.1.1.198): GU3_RS04440 (WP_014291352.1, 279 aa)
- RimM, 16S rRNA maturation factor RimM (COG0806): GU3_RS04855 (WP_014291429.1, 173 aa)
- RsuA, 16S rRNA U516 or 23S rRNA U2605 pseudouridylate synthase RsuA (COG1187; EC 5.4.99.19): GU3_RS01155 (WP_014290722.1, 227 aa), GU3_RS02675 (WP_014291017.1, 228 aa), GU3_RS06970 (WP_014291820.1, 315 aa), GU3_RS12950 (WP_014292977.1, 311 aa)
- YbeY, 16S rRNA maturation RNase YbeY (COG0319): GU3_RS06445 (WP_014291721.1, 155 aa)
- RlmE, 16S rRNA U1369 methylase RlmE/FtsJ (COG0293): GU3_RS07515 (WP_014291929.1, 209 aa)
Not found in this genome: IMP4 (COG2136), Nop10 (COG2260), Tsr3 (COG2042), GAR1 (COG3277)

Pathway or system: 16S rRNA modification.
